MapMan bin: Cellular respiration > oxidative phosphorylation > ATP synthase complex > assembly
Species: Punica granatum
Database: MapMan bin assignment (PLAZA 5.0)
Identifier: 2.4.6.3
Parent bin: Cellular respiration > oxidative phosphorylation > ATP synthase complex
Child terms with annotated genes: Cellular respiration > oxidative phosphorylation > ATP synthase complex > assembly > chaperone (ATP10) (1); Cellular respiration > oxidative phosphorylation > ATP synthase complex > assembly > chaperone (ATP11) (2); Cellular respiration > oxidative phosphorylation > ATP synthase complex > assembly > chaperone (ATP12) (1)

Cellular respiration > oxidative phosphorylation > ATP synthase complex > assembly > chaperone (ATP10) (1):
PGR102G1574

Cellular respiration > oxidative phosphorylation > ATP synthase complex > assembly > chaperone (ATP11) (2):
PGR004G0415, PGR046G0004

Cellular respiration > oxidative phosphorylation > ATP synthase complex > assembly > chaperone (ATP12) (1):
PGR142G1575
